Sulfoquinovose metabolism - Jannaschia sp. CCS1
KEGG pathway jan00566
Organism: Jannaschia sp. CCS1 (Prokaryotes > Bacteria > Alphaproteobacteria > Jannaschia)
Derived from the reference map by orthology, which does not show that the pathway is active here.

Reactions
- 6-Dehydro-D-glucose => D-Glucose. D-Glucose + NADP+ <=> 6-Dehydro-D-glucose + NADPH + H+ (R12997, EC 1.1.1.432). Catalysed by 6-dehydroglucose reductase: Jann_1942.
- Links (2S)-2,3-Dihydroxypropane-1-sulfonate and 2-Oxo-3-hydroxypropane-1-sulfonate. (2S)-2,3-Dihydroxypropane-1-sulfonate + NADP+ <=> 2-Oxo-3-hydroxypropane-1-sulfonate + NADPH + H+ (R13574, EC 1.1.1.-). Catalysed by (S)-2,3-Dihydroxypropane-1-sulfonate 2-dehydrogenase: gno (Jann_1399).
- Links 2-Oxo-3-hydroxypropane-1-sulfonate and (R)-2,3-Dihydroxypropane-1-sulfonate. 2-Oxo-3-hydroxypropane-1-sulfonate + NADH + H+ <=> (R)-2,3-Dihydroxypropane-1-sulfonate + NAD+ (R13575, EC 1.1.1.-). Catalysed by (R)-2,3-Dihydroxypropane-1-sulfonate 2-dehydrogenase: Jann_1400.
- Links (R)-2,3-Dihydroxypropane-1-sulfonate and (2R)-3-Sulfolactate. (R)-2,3-Dihydroxypropane-1-sulfonate + 2 NAD+ + H2O <=> (2R)-3-Sulfolactate + 2 NADH + 2 H+ (R09545, EC 1.1.1.308). Catalysed by sulfopropanediol 3-dehydrogenase: Jann_1398.
- (2R)-3-Sulfolactate <=> 3-Sulfopyruvate. (2R)-3-Sulfolactate + NAD+ <=> 3-Sulfopyruvate + NADH + H+ (R07136, EC 1.1.1.37). Catalysed by malate dehydrogenase: Jann_0818.
- Links (2R)-3-Sulfolactate and 3-Sulfopyruvate. (2R)-3-Sulfolactate + NADP+ <=> 3-Sulfopyruvate + NADPH + H+ (R07137, EC 1.1.1.338). Catalysed by (2R)-3-sulfolactate dehydrogenase (NADP+): Jann_2141.

Other genes on the map
- Jann_1941: Alkanesulfonate monooxygenase [K26058; EC 1.14.14.181]
